Gut microbiome atlas model msp_0870: Pantothenate and CoA biosynthesis
Organism: unclassified Barnesiellaceae (metagenomic species pangenome msp_0870)
9 reactions.
The model file names no subsystems; reactions are grouped by the subsystem or pathway that their identifiers have in BiGG, VMH, KEGG or MetaCyc, so a group may be only a fragment of its pathway.

1. 5,10-Methylenetetrahydrofolate:3-methyl-2-oxobutanoate (rxn00912), EC 2.1.2.11
   H2O + 3-Methyl-2-oxobutanoate + 5-10-Methylenetetrahydrofolate ⇌ Tetrahydrofolate + 2-Dehydropantoate  (cytosol)

2. ATP:pantothenate 4'-phosphotransferase (rxn02128), EC 2.7.1.33, 2.7.1.34
   ATP + Pantetheine → ADP + Phosphopantetheine  (cytosol)

3. ATP:pantetheine-4'-phosphate adenylyltransferase (rxn02175), EC 2.7.7.3
   ATP + Phosphopantetheine ⇌ PPi + Dephospho-CoA  (cytosol)

4. ATP:dephospho-CoA 3'-phosphotransferase (rxn00100), EC 2.7.1.24
   ATP + Dephospho-CoA → ADP + CoA  (cytosol)

5. ATP:pantothenate 4'-phosphotransferase (rxn03047), EC 2.7.1.33
   ATP + N-Pantothenoylcysteine ⇌ ADP + (R)-4'-Phosphopantothenoyl-L-cysteine  (cytosol)

6. N-[(R)-4'-Phosphopantothenoyl]-L-cysteine carboxy-lyase (rxn02341), EC 4.1.1.36
   H+ + (R)-4'-Phosphopantothenoyl-L-cysteine → CO2 + Phosphopantetheine  (cytosol)

7. CoA:apo-[acyl-carrier-protein] pantetheinephosphotransferase (rxn06023), EC 2.7.8.7
   CoA + apo-ACP → Adenosine 3-5-bisphosphate + ACP  (cytosol)

8. ATP:pantothenate 4'-phosphotransferase (rxn12510), EC 2.7.1.33
   ATP + PAN → ADP + 4-phosphopantothenate  (cytosol)

9. phosphopantothenate-cysteine ligase (rxn09177), EC 6.3.2.5
   CTP + L-Cysteine + 4-phosphopantothenate → PPi + CMP + (R)-4'-Phosphopantothenoyl-L-cysteine  (cytosol)